One subsystem of EMBL GEMs Marinobacter mobilis CGMCC 1 7059, a genome-scale metabolic model of Marinobacter mobilis CGMCC 1 7059: 12 reactions and 11 genes.
The model file names no subsystems; reactions are grouped by the subsystem or pathway that their identifiers have in BiGG, VMH, KEGG or MetaCyc, so a group may be only a fragment of its pathway.

1. Glycolaldehyde dehydrogenase, EC 1.2.1.21
   Glycolaldehyde + H2O + Nicotinamide adenine dinucleotide -> Glycolate + 2 H+ + Nicotinamide adenine dinucleotide - reduced  (cytosol)
   Genes: WP_091812458.1

2. 2-amino-4-hydroxy-6-hydroxymethyldihydropteridine diphosphokinase
   ATP + 2 Amino 4 hydroxy 6 hydroxymethyl 7 8 dihydropteridine -> AMP + H+ + 2 Amino 4 hydroxy 6 hydroxymethyl 7 8 dihydropteridine diphosphate  (cytosol)
   Genes: WP_091812612.1 or WP_091812616.1

3. Dihydropteroate synthase, EC 2.5.1.15
   4-Aminobenzoate + 2 Amino 4 hydroxy 6 hydroxymethyl 7 8 dihydropteridine diphosphate -> Dihydropteroate + Diphosphate  (cytosol)
   Genes: WP_091811140.1 or WP_091812616.1

4. Methylenetetrahydrofolate dehydrogenase (NADP), EC 1.5.1.5
   5,10-Methylenetetrahydrofolate + Nicotinamide adenine dinucleotide phosphate <-> 5,10-Methenyltetrahydrofolate + Nicotinamide adenine dinucleotide phosphate - reduced  (cytosol)
   Genes: WP_091814121.1

5. Methenyltetrahydrofolate cyclohydrolase, EC 3.5.4.9
   H2O + 5,10-Methenyltetrahydrofolate <-> 10-Formyltetrahydrofolate + H+  (cytosol)
   Genes: WP_091814121.1

6. Formyltetrahydrofolate deformylase, EC 3.5.1.10
   10-Formyltetrahydrofolate + H2O -> Formate + H+ + 5,6,7,8-Tetrahydrofolate  (cytosol)
   Genes: WP_091813877.1

7. Tetrahydrofolate aminomethyltransferase, EC 2.1.2.10
   H2O + 5,10-Methenyltetrahydrofolate -> 5-Formyltetrahydrofolate + H+  (cytosol)
   Genes: WP_091815544.1

8. Aminomethyltransferase, EC 2.1.2.10
   5-Formyltetrahydrofolate + H+ -> H2O + 5,10-Methenyltetrahydrofolate  (cytosol)
   Genes: WP_091815031.1

9. Methylenetetrahydrofolate dehydrogenase  NAD, EC 1.5.1.15
   5,10-Methylenetetrahydrofolate + Nicotinamide adenine dinucleotide -> 5,10-Methenyltetrahydrofolate + Nicotinamide adenine dinucleotide - reduced  (cytosol)
   Genes: WP_091817322.1

10. 5 10 methylenetetrahydrofolatereductase  NADPH, EC 1.5.1.20
   2 H+ + 5,10-Methylenetetrahydrofolate + Nicotinamide adenine dinucleotide phosphate - reduced -> 5-Methyltetrahydrofolate + Nicotinamide adenine dinucleotide phosphate  (cytosol)
   Genes: WP_091811326.1

11. Dihydrofolate reductase
   7,8-Dihydrofolate + Nicotinamide adenine dinucleotide phosphate <-> Nicotinamide adenine dinucleotide phosphate - reduced + Folate  (cytosol)
   Genes: WP_091816746.1

12. Folate reductase, EC 1.5.1.3
   Nicotinamide adenine dinucleotide phosphate - reduced + Folate -> 7,8-Dihydrofolate + Nicotinamide adenine dinucleotide phosphate  (cytosol)
   Genes: WP_091816746.1

Subsystem: Folate Metabolism